A KEGG organism pathway
Organism: Streptomyces koyangensis (Prokaryotes > Bacteria > Actinomycetota > Streptomyces)
Derived from the reference map by orthology, which does not show that the pathway is active here.

Reaction sequence 1 (genes listed for only part of it):
(1) GTP => 2,5-Diamino-6-(5-phospho-D-ribosylamino)pyrimidin-4(3H)-one. GTP + 4 H2O <=> Formate + 2,5-Diamino-6-(5-phospho-D-ribosylamino)pyrimidin-4(3H)-one + 2 Orthophosphate (R00425, EC 3.5.4.25). Catalysed by 3,4-dihydroxy 2-butanone 4-phosphate synthase / GTP cyclohydrolase II: D0C37_29065.
(2) 2,5-Diamino-6-(5-phospho-D-ribosylamino)pyrimidin-4(3H)-one => 5-Amino-6-(5'-phosphoribosylamino)uracil. 2,5-Diamino-6-(5-phospho-D-ribosylamino)pyrimidin-4(3H)-one + H2O <=> 5-Amino-6-(5'-phosphoribosylamino)uracil + Ammonia (R03459, EC 3.5.4.26). Catalysed by diaminohydroxyphosphoribosylaminopyrimidine deaminase / 5-amino-6-(5-phosphoribosylamino)uracil reductase: ribD (D0C37_29050).
(3) 5-Amino-6-(5'-phosphoribosylamino)uracil => 5-Amino-6-(5'-phospho-D-ribitylamino)uracil. 5-Amino-6-(5'-phospho-D-ribitylamino)uracil + NADP+ <=> 5-Amino-6-(5'-phosphoribosylamino)uracil + NADPH + H+ (R03458, EC 1.1.1.193). Catalysed by diaminohydroxyphosphoribosylaminopyrimidine deaminase / 5-amino-6-(5-phosphoribosylamino)uracil reductase: ribD.
(4) 5-Amino-6-(5'-phospho-D-ribitylamino)uracil => 5-Amino-6-(1-D-ribitylamino)uracil. Reaction R07280. No gene is listed for this step.
(5) New starting compound: D-Ribulose 5-phosphate => L-3,4-Dihydroxybutan-2-one 4-phosphate. D-Ribulose 5-phosphate <=> L-3,4-Dihydroxybutan-2-one 4-phosphate + Formate (R07281, EC 4.1.99.12). Catalysed by 3,4-dihydroxy 2-butanone 4-phosphate synthase / GTP cyclohydrolase II: D0C37_29065.
(6) 5-Amino-6-(1-D-ribitylamino)uracil + L-3,4-Dihydroxybutan-2-one 4-phosphate => 6,7-Dimethyl-8-(D-ribityl)lumazine. 5-Amino-6-(1-D-ribitylamino)uracil + L-3,4-Dihydroxybutan-2-one 4-phosphate <=> 6,7-Dimethyl-8-(D-ribityl)lumazine + 2 H2O + Orthophosphate (R04457, EC 2.5.1.78). Catalysed by 6,7-dimethyl-8-ribityllumazine synthase: D0C37_29070.
(7) 6,7-Dimethyl-8-(D-ribityl)lumazine => Riboflavin. 2 6,7-Dimethyl-8-(D-ribityl)lumazine <=> Riboflavin + 5-Amino-6-(1-D-ribitylamino)uracil (R00066, EC 2.5.1.9). Catalysed by riboflavin synthase: D0C37_29055.
(8) Riboflavin => FMN. ATP + Riboflavin <=> ADP + FMN (R00549, EC 2.7.1.26). Catalysed by riboflavin kinase / FMN adenylyltransferase: D0C37_07275.
(9) FMN => FAD. ATP + FMN <=> Diphosphate + FAD (R00161, EC 2.7.7.2). Catalysed by riboflavin kinase / FMN adenylyltransferase: D0C37_07275.

Further reactions:
  Dimethylallyl phosphate + Reduced FMN => Prenylated FMNH2. Dimethylallyl phosphate + Reduced FMN <=> Prenylated FMNH2 + Orthophosphate (R11225, EC 2.5.1.129). Catalysed by flavin prenyltransferase: D0C37_19470.
  FMN => Reduced FMN. Reduced FMN + NADP+ <=> FMN + NADPH + H+ (R05706, EC 1.5.1.38). Catalysed by FMN reductase: ssuE (D0C37_01115), D0C37_19375.

Compounds on the reference map, across all species:
FAD; GTP; FMN; D-Ribulose 5-phosphate; Dimethylallyl diphosphate; Riboflavin; Ribitol; Reduced riboflavin; 5-Amino-6-(5'-phosphoribosylamino)uracil; 2,5-Diamino-6-(5-phospho-D-ribosylamino)pyrimidin-4(3H)-one; FADH2; Prenol; Lumichrome; Reduced FMN; Dimethylbenzimidazole; 6,7-Dimethyl-8-(D-ribityl)lumazine; 5-Amino-6-(5'-phospho-D-ribitylamino)uracil; 5-Amino-6-(1-D-ribitylamino)uracil; 7-Hydroxy-6-methyl-8-ribityllumazine; L-3,4-Dihydroxybutan-2-one 4-phosphate; 2-Amino-5-formylamino-6-(5-phospho-D-ribosylamino)pyrimidin-4(3H)-one; 2,5-Diamino-6-(5-phospho-D-ribitylamino)pyrimidin-4(3H)-one; Dimethylallyl phosphate; Prenylated FMNH2

This pathway is Riboflavin metabolism - Streptomyces koyangensis.
KEGG pathway sky00740
Class: Metabolism > Metabolism of cofactors and vitamins

Related pathways:
  Pentose phosphate pathway; Pentose and glucuronate interconversions; Purine metabolism; Porphyrin metabolism; Terpenoid backbone biosynthesis
